Pathway: Thiamine metabolism - Tenacibaculum platacis
KEGG pathway tplt00730
Organism: Tenacibaculum platacis (Prokaryotes > Bacteria > Bacteroidota > Tenacibaculum)
The steps and any description are KEGG's general ones. This genome's genes are matched to them by orthology.
Only part of this genome's gene assignments is listed here.
Class: Metabolism > Metabolism of cofactors and vitamins

## Reactions
  L-Tyrosine => Iminoglycine. L-Tyrosine + S-Adenosyl-L-methionine + Reduced acceptor <=> Iminoglycine + 4-Cresol + 5'-Deoxyadenosine + L-Methionine + Acceptor (R10246, EC 4.1.99.19). Catalysed by 2-iminoacetate synthase: thiH (T19A05C_3362).
  1-Deoxy-D-xylulose 5-phosphate + Iminoglycine + Thiocarboxy-[sulfur-carrier protein] => 2-[(2R,5Z)-2-Carboxy-4-methylthiazol-5(2H)-ylidene]ethyl phosphate. 1-Deoxy-D-xylulose 5-phosphate + Iminoglycine + Thiocarboxy-[sulfur-carrier protein] <=> 2-[(2R,5Z)-2-Carboxy-4-methylthiazol-5(2H)-ylidene]ethyl phosphate + Sulfur-carrier protein + 2 H2O (R10247, EC 2.8.1.10). Catalysed by thiazole synthase: thiG (T19A05C_3361).
  Aminoimidazole ribotide => 4-Amino-2-methyl-5-(phosphooxymethyl)pyrimidine. Aminoimidazole ribotide + S-Adenosyl-L-methionine <=> 4-Amino-2-methyl-5-(phosphooxymethyl)pyrimidine + 5'-Deoxyadenosine + L-Methionine + Formate + CO (R03472, EC 4.1.99.17). Catalysed by phosphomethylpyrimidine synthase: thiC (T19A05C_3357).
  Thiamin monophosphate => Thiamin diphosphate. ATP + Thiamin monophosphate <=> ADP + Thiamin diphosphate (R00617, EC 2.7.4.16). Catalysed by thiamine-monophosphate kinase: thiL (T19A05C_2008).
  [Enzyme]-cysteine + L-Cysteine => [Enzyme]-S-sulfanylcysteine. [Enzyme]-cysteine + L-Cysteine <=> [Enzyme]-S-sulfanylcysteine + L-Alanine (R07460, EC 2.8.1.7). Catalysed by cysteine desulfurase: iscS (T19A05C_3713).
